A KEGG organism pathway
Organism: Setaria viridis (green foxtail) (Eukaryotes > Plants > Monocots > Grass family)
Derived from the reference map by orthology, which does not show that the pathway is active here.
Only part of this genome's gene assignments is listed here.

## Genes
117844651: probable AMP deaminase [K01490; EC 3.5.4.6]
117849462: probable AMP deaminase [K01490; EC 3.5.4.6]
117837274: cytosolic enolase 3 [K01689; EC 4.2.1.11]
117841984: enolase 1, chloroplastic [K01689; EC 4.2.1.11]
117849838: enolase 2 [K01689; EC 4.2.1.11]
117852367: enolase 1 isoform X1 [K01689; EC 4.2.1.11]
117842420: LOW QUALITY PROTEIN: F-actin-capping protein subunit alpha-like [K10364]
117836259: probable F-actin-capping protein subunit beta [K10365]
117853505: SUN domain-containing protein 2 [K19347]

Name of this pathway: Cytoskeleton in muscle cells - Setaria viridis (green foxtail)
KEGG pathway svs04820
Class: Cellular Processes > Cell motility
